# Sulfur metabolism - Proteus mirabilis BB2000
KEGG pathway pmib00920
Organism: Proteus mirabilis BB2000 (Prokaryotes > Bacteria > Enterobacteria > Proteus)
The steps and any description are KEGG's general ones. This genome's genes are matched to them by orthology.
Class: Metabolism > Energy metabolism

[Assimilatory sulfate reduction, sulfate => H2S (module M00176, complete in this genome)]
(1) Sulfate <=> Adenylyl sulfate. ATP + Sulfate <=> Diphosphate + Adenylyl sulfate (R00529, EC 2.7.7.4). Catalysed by sulfate adenylyltransferase subunit 1: cysN (BB2000_2377); sulfate adenylyltransferase subunit 2: cysD (BB2000_2378).
(2) Adenylyl sulfate => 3'-Phosphoadenylyl sulfate. ATP + Adenylyl sulfate <=> ADP + 3'-Phosphoadenylyl sulfate (R00509, EC 2.7.1.25). Catalysed by adenylylsulfate kinase: cysC (BB2000_2376).
(3) 3'-Phosphoadenylyl sulfate => Sulfite. Thioredoxin + 3'-Phosphoadenylyl sulfate <=> Thioredoxin disulfide + Sulfite + Adenosine 3',5'-bisphosphate (R02021, EC 1.8.4.8). Catalysed by phosphoadenosine phosphosulfate reductase: cysH (BB2000_2380).
(4) Sulfite <=> Hydrogen sulfide. Hydrogen sulfide + 3 NADP+ + 3 H2O <=> Sulfite + 3 NADPH + 3 H+ (R00858, EC 1.8.1.2). Catalysed by sulfite reductase (NADPH) flavoprotein alpha-component: cysJ (BB2000_2382); sulfite reductase (NADPH) hemoprotein beta-component: cysI (BB2000_2381).

[Cysteine biosynthesis, serine => cysteine (module M00021, complete in this genome)]
(1) L-Serine => O-Acetyl-L-serine. L-Serine + Acetyl-CoA <=> O-Acetyl-L-serine + CoA (R00586, EC 2.3.1.30). Catalysed by serine O-acetyltransferase: BB2000_3198, cysE (BB2000_3197).
(2) O-Acetyl-L-serine + Hydrogen sulfide => L-Cysteine. O-Acetyl-L-serine + Hydrogen sulfide <=> L-Cysteine + Acetate (R00897, EC 2.5.1.47). Catalysed by cysteine synthase: cysK (BB2000_1942).

[Further reactions]
  3'-Phosphoadenylyl sulfate => Adenylyl sulfate. 3'-Phosphoadenylyl sulfate + H2O <=> Adenylyl sulfate + Orthophosphate (R00508, EC 3.1.3.7). Catalysed by 3'(2'), 5'-bisphosphate nucleotidase: cysQ (BB2000_3425).
  O-Succinyl-L-homoserine + Hydrogen sulfide => Succinate + L-Homocysteine. O-Succinyl-L-homoserine + Hydrogen sulfide <=> L-Homocysteine + Succinate (R01288, EC 2.5.1.48). Catalysed by cystathionine gamma-synthase: metB (BB2000_3241).
  Hydrogen sulfide => Polysulfide. n Hydrogen sulfide + n Quinone <=> Polysulfide + n Hydroquinone (R10152, EC 1.8.5.4). Catalysed by sulfide:quinone oxidoreductase: BB2000_2388.
  Dimethyl sulfoxide => Dimethyl sulfide. Dimethyl sulfide + Menaquinone + H2O <=> Dimethyl sulfoxide + Menaquinol (R09501, EC 1.8.5.3). Catalysed by anaerobic dimethyl sulfoxide reductase subunit A: dmsA (BB2000_1245), dmsA (BB2000_1805); anaerobic dimethyl sulfoxide reductase subunit B: dmsB (BB2000_1244), dmsB (BB2000_1806); anaerobic dimethyl sulfoxide reductase subunit C: dmsC (BB2000_1243), dmsC (BB2000_1807).
  Thiosulfate => Sulfite. Thiosulfate + Cyanide ion <=> Sulfite + Thiocyanate (R01931, EC 2.8.1.1). Catalysed by thiosulfate/3-mercaptopyruvate sulfurtransferase: sseA (BB2000_0700); thiosulfate sulfurtransferase: glpE (BB2000_2937).
  Thiosulfate <=> Hydrogen sulfide + Sulfite. Thiosulfate + Menaquinol <=> Sulfite + Hydrogen sulfide + Menaquinone (R10149, EC 1.8.5.5). Catalysed by thiosulfate reductase / polysulfide reductase chain A: phsA (BB2000_1921); thiosulfate reductase electron transport protein: BB2000_1922; thiosulfate reductase cytochrome b subunit: BB2000_0225, phsC (BB2000_1923).
  Tetrathionate => Thiosulfate. Tetrathionate + 2 e- <=> 2 Thiosulfate (R10150). Catalysed by tetrathionate reductase subunit A: ttrA (BB2000_1781); tetrathionate reductase subunit B: ttrB (BB2000_1783); tetrathionate reductase subunit C: ttrC (BB2000_1782).
  L-Homoserine => O-Succinyl-L-homoserine. Succinyl-CoA + L-Homoserine <=> CoA + O-Succinyl-L-homoserine (R01777, EC 2.3.1.46). Catalysed by homoserine O-succinyltransferase/O-acetyltransferase: metA (BB2000_2771).

[Other genes on the map]
  cysP (BB2000_1951): thiosulfate transporter subunit [K02048]
  sbp (BB2000_3222): sulfate transporter subunit [K23163]
  cysT (BB2000_1950): sulfate/thiosulfate transporter subunit [K02046]
  cysW (BB2000_1949): sulfate/thiosulfate transporter permease subunit [K02047]
  cysA (BB2000_1948): sulfate/thiosulfate transporter subunit [K02045; EC 7.3.2.3]

[Modules complete in this genome]
  Cysteine biosynthesis, serine => cysteine (M00021)
  Assimilatory sulfate reduction, sulfate => H2S (M00176)
